RNA processing > pre-mRNA splicing > U2-type-intron-specific major spliceosome > U2 small nuclear ribonucleoprotein particle (snRNP)
Carica papaya, MapMan bin assignment (PLAZA 5.0)

Identifier: 16.2.1.2
Parent bin: RNA processing > pre-mRNA splicing > U2-type-intron-specific major spliceosome
Child terms with annotated genes: RNA processing > pre-mRNA splicing > U2-type-intron-specific major spliceosome > U2 small nuclear ribonucleoprotein particle (snRNP) > protein factor (U2A) (1); RNA processing > pre-mRNA splicing > U2-type-intron-specific major spliceosome > U2 small nuclear ribonucleoprotein particle (snRNP) > snRNP-associated protein (SR140) (1); RNA processing > pre-mRNA splicing > U2-type-intron-specific major spliceosome > U2 small nuclear ribonucleoprotein particle (snRNP) > U2AF pre-RNA splicing auxiliary factor heterodimer (5); RNA processing > pre-mRNA splicing > U2-type-intron-specific major spliceosome > U2 small nuclear ribonucleoprotein particle (snRNP) > protein factor (U2B) (1); RNA processing > pre-mRNA splicing > U2-type-intron-specific major spliceosome > U2 small nuclear ribonucleoprotein particle (snRNP) > splicing factor 3A complex (3); RNA processing > pre-mRNA splicing > U2-type-intron-specific major spliceosome > U2 small nuclear ribonucleoprotein particle (snRNP) > splicing factor 3B complex (4); RNA processing > pre-mRNA splicing > U2-type-intron-specific major spliceosome > U2 small nuclear ribonucleoprotein particle (snRNP) > pre-mRNA splicing factor (PHF5) (1); RNA processing > pre-mRNA splicing > U2-type-intron-specific major spliceosome > U2 small nuclear ribonucleoprotein particle (snRNP) > pre-mRNA splicing factor (SPF30) (1); RNA processing > pre-mRNA splicing > U2-type-intron-specific major spliceosome > U2 small nuclear ribonucleoprotein particle (snRNP) > pre-mRNA splicing factor (SPF31) (1); RNA processing > pre-mRNA splicing > U2-type-intron-specific major spliceosome > U2 small nuclear ribonucleoprotein particle (snRNP) > pre-mRNA splicing factor (SFPS/DRT111) (1); RNA processing > pre-mRNA splicing > U2-type-intron-specific major spliceosome > U2 small nuclear ribonucleoprotein particle (snRNP) > pre-mRNA splicing factor (SF1) (1)

RNA processing > pre-mRNA splicing > U2-type-intron-specific major spliceosome > U2 small nuclear ribonucleoprotein particle (snRNP) > protein factor (U2A) (1):
Cpa.g.sc2660.1

RNA processing > pre-mRNA splicing > U2-type-intron-specific major spliceosome > U2 small nuclear ribonucleoprotein particle (snRNP) > snRNP-associated protein (SR140) (1):
Cpa.g.sc148.25

RNA processing > pre-mRNA splicing > U2-type-intron-specific major spliceosome > U2 small nuclear ribonucleoprotein particle (snRNP) > U2AF pre-RNA splicing auxiliary factor heterodimer (5):
- Cpa.g.sc353.4
- Cpa.g.c36979
- Cpa.g.sc27.62
- Cpa.g.sc47.49
- Cpa.g.c24967.7

RNA processing > pre-mRNA splicing > U2-type-intron-specific major spliceosome > U2 small nuclear ribonucleoprotein particle (snRNP) > protein factor (U2B) (1):
Cpa.g.sc2.341

RNA processing > pre-mRNA splicing > U2-type-intron-specific major spliceosome > U2 small nuclear ribonucleoprotein particle (snRNP) > splicing factor 3A complex (3):
- Cpa.g.sc87.109
- Cpa.g.sc3.69
- Cpa.g.sc1346.3

RNA processing > pre-mRNA splicing > U2-type-intron-specific major spliceosome > U2 small nuclear ribonucleoprotein particle (snRNP) > splicing factor 3B complex (4):
- Cpa.g.sc157.53
- Cpa.g.sc1.324
- Cpa.g.c34811.1
- Cpa.g.sc44.55

RNA processing > pre-mRNA splicing > U2-type-intron-specific major spliceosome > U2 small nuclear ribonucleoprotein particle (snRNP) > pre-mRNA splicing factor (PHF5) (1):
- Cpa.g.c25278.1

RNA processing > pre-mRNA splicing > U2-type-intron-specific major spliceosome > U2 small nuclear ribonucleoprotein particle (snRNP) > pre-mRNA splicing factor (SPF30) (1):
Cpa.g.sc173.14

RNA processing > pre-mRNA splicing > U2-type-intron-specific major spliceosome > U2 small nuclear ribonucleoprotein particle (snRNP) > pre-mRNA splicing factor (SPF31) (1):
Cpa.g.sc103.15

RNA processing > pre-mRNA splicing > U2-type-intron-specific major spliceosome > U2 small nuclear ribonucleoprotein particle (snRNP) > pre-mRNA splicing factor (SFPS/DRT111) (1):
Cpa.g.sc17.91

RNA processing > pre-mRNA splicing > U2-type-intron-specific major spliceosome > U2 small nuclear ribonucleoprotein particle (snRNP) > pre-mRNA splicing factor (SF1) (1):
Cpa.g.sc13.282
